Pentose phosphate pathway in Mesorhizobium erdmanii

Class: Carbohydrate degradation. Proteins placed by automatic annotation (unreviewed entries).

Sub-pathway: D-ribose 5-phosphate from D-ribulose 5-phosphate (non-oxidative stage)
Step 1 of 1: ribose-5-phosphate isomerase (EC 5.3.1.6). Genes: rpiA (EB233_19805, A0A6M7UHL5)
  aldehydo-D-ribose 5-phosphate = D-ribulose 5-phosphate [RHEA:14657]

Sub-pathway: D-glyceraldehyde 3-phosphate and beta-D-fructose 6-phosphate from D-ribose 5-phosphate and D-xylulose 5-phosphate (non-oxidative stage)
Step 2 of 3: transaldolase (EC 2.2.1.2). Genes: fsa (EB233_06025, A0A6M7UD51)
  D-sedoheptulose 7-phosphate + D-glyceraldehyde 3-phosphate = D-erythrose 4-phosphate + beta-D-fructose 6-phosphate [RHEA:17053]

Sub-pathway: D-ribulose 5-phosphate from D-glucose 6-phosphate (oxidative stage)
Step 1 of 3: glucose-6-phosphate dehydrogenase (NADP(+)) (EC 1.1.1.49); glucose-6-phosphate dehydrogenase [NAD(P)(+)] (EC 1.1.1.363). Genes: zwf (EB233_05515, A0A6M7UG12), zwf (EB233_28675, A0A6M7UST6)
  D-glucose 6-phosphate + NADP(+) = 6-phospho-D-glucono-1,5-lactone + NADPH + H(+) [RHEA:15841]
Step 2 of 3: 6-phosphogluconolactonase (EC 3.1.1.31). Genes: pgl (EB233_28680, A0A6M7UNZ2)
  6-phospho-D-glucono-1,5-lactone + H2O = 6-phospho-D-gluconate + H(+) [RHEA:12556]
Step 3 of 3: phosphogluconate dehydrogenase (NADP(+)-dependent, decarboxylating) (EC 1.1.1.44). Genes: gndA (EB233_09130, A0A6M7UEL9)
  6-phospho-D-gluconate + NADP(+) = D-ribulose 5-phosphate + CO2 + NADPH [RHEA:10116]

Not placed at a step:
Other members. Genes: gnd (EB233_05520, A0A6M7UCP2)
